Photobacterium_phosphoreum_S19_bc15_testmultiplegenomes (TheMEMOLab/SalmonMicrobialGenomeAtlas_SMGA): Transport (part 1 of 2)
Organism: Photobacterium phosphoreum
147 reactions and 225 genes.
The model file names no subsystems; reactions are grouped by the subsystem or pathway that their identifiers have in BiGG, VMH, KEGG or MetaCyc, so a group may be only a fragment of its pathway.

1. trehalose transport via PEP Pyr PTS
   Trehalose [extracellular space] + Phosphoenolpyruvate [cytosol] <-> Pyruvate [cytosol] + Alpha,alpha'-Trehalose 6-phosphate [cytosol]
   Genes: Photobacterium_phosphoreum_S19_bc15__testmultiplegenomes.RAST.CDS.2687 or Photobacterium_phosphoreum_S19_bc15__testmultiplegenomes.RAST.CDS.2688 or Photobacterium_phosphoreum_S19_bc15__testmultiplegenomes.RAST.CDS.3496

2. N Acetyl D glucosamine transport via PEP Pyr PTS
   N-Acetyl-D-glucosamine [extracellular space] + Phosphoenolpyruvate [cytosol] <-> Pyruvate [cytosol] + N-Acetyl-D-glucosamine 6-phosphate [cytosol]
   Genes: Photobacterium_phosphoreum_S19_bc15__testmultiplegenomes.RAST.CDS.2687 or Photobacterium_phosphoreum_S19_bc15__testmultiplegenomes.RAST.CDS.2688 or Photobacterium_phosphoreum_S19_bc15__testmultiplegenomes.RAST.CDS.3496

3. arbutin transport via PEP Pyr PTS
   Arbutin [extracellular space] + Phosphoenolpyruvate [cytosol] <-> Pyruvate [cytosol] + Arbutin 6-phosphate [cytosol]
   Genes: Photobacterium_phosphoreum_S19_bc15__testmultiplegenomes.RAST.CDS.3496 or Photobacterium_phosphoreum_S19_bc15__testmultiplegenomes.RAST.CDS.2687 or Photobacterium_phosphoreum_S19_bc15__testmultiplegenomes.RAST.CDS.2688

4. D fructose transport via PEP Pyr PTS
   D-Fructose [extracellular space] + Phosphoenolpyruvate [cytosol] <-> Pyruvate [cytosol] + D-Fructose 1-phosphate [cytosol]
   Genes: Photobacterium_phosphoreum_S19_bc15__testmultiplegenomes.RAST.CDS.2113 or (Photobacterium_phosphoreum_S19_bc15__testmultiplegenomes.RAST.CDS.2687 or Photobacterium_phosphoreum_S19_bc15__testmultiplegenomes.RAST.CDS.2688 or Photobacterium_phosphoreum_S19_bc15__testmultiplegenomes.RAST.CDS.3496) or Photobacterium_phosphoreum_S19_bc15__testmultiplegenomes.RAST.CDS.2113 or Photobacterium_phosphoreum_S19_bc15__testmultiplegenomes.RAST.CDS.2111 or (Photobacterium_phosphoreum_S19_bc15__testmultiplegenomes.RAST.CDS.2111 or Photobacterium_phosphoreum_S19_bc15__testmultiplegenomes.RAST.CDS.3453)

5. Galactitol transport via PEP Pyr PTS
   Galactitol [extracellular space] + Phosphoenolpyruvate [cytosol] <-> Pyruvate [cytosol] + Galactitol 1-phosphate [cytosol]
   Genes: Photobacterium_phosphoreum_S19_bc15__testmultiplegenomes.RAST.CDS.3496 or Photobacterium_phosphoreum_S19_bc15__testmultiplegenomes.RAST.CDS.2688 or Photobacterium_phosphoreum_S19_bc15__testmultiplegenomes.RAST.CDS.2687

6. D glucosamine transport via PEP Pyr PTS
   D-Glucosamine [extracellular space] + Phosphoenolpyruvate [cytosol] <-> Pyruvate [cytosol] + D-Glucosamine 6-phosphate [cytosol]
   Genes: Photobacterium_phosphoreum_S19_bc15__testmultiplegenomes.RAST.CDS.3496 or Photobacterium_phosphoreum_S19_bc15__testmultiplegenomes.RAST.CDS.2688 or Photobacterium_phosphoreum_S19_bc15__testmultiplegenomes.RAST.CDS.2687

7. maltose transport via PEP Pyr PTS
   Maltose [extracellular space] + Phosphoenolpyruvate [cytosol] <-> Pyruvate [cytosol] + Maltose 6'-phosphate [cytosol]
   Genes: (Photobacterium_phosphoreum_S19_bc15__testmultiplegenomes.RAST.CDS.3496 or Photobacterium_phosphoreum_S19_bc15__testmultiplegenomes.RAST.CDS.2687 or Photobacterium_phosphoreum_S19_bc15__testmultiplegenomes.RAST.CDS.2688) or (Photobacterium_phosphoreum_S19_bc15__testmultiplegenomes.RAST.CDS.4036 or Photobacterium_phosphoreum_S19_bc15__testmultiplegenomes.RAST.CDS.1350 or Photobacterium_phosphoreum_S19_bc15__testmultiplegenomes.RAST.CDS.165) or (Photobacterium_phosphoreum_S19_bc15__testmultiplegenomes.RAST.CDS.165 or Photobacterium_phosphoreum_S19_bc15__testmultiplegenomes.RAST.CDS.4036 or Photobacterium_phosphoreum_S19_bc15__testmultiplegenomes.RAST.CDS.1350)

8. D mannose transport via PEP Pyr PTS
   D-Mannose [extracellular space] + Phosphoenolpyruvate [cytosol] <-> Pyruvate [cytosol] + D-Mannose 6-phosphate [cytosol]
   Genes: (Photobacterium_phosphoreum_S19_bc15__testmultiplegenomes.RAST.CDS.2688 or Photobacterium_phosphoreum_S19_bc15__testmultiplegenomes.RAST.CDS.2687 or Photobacterium_phosphoreum_S19_bc15__testmultiplegenomes.RAST.CDS.3496) or Photobacterium_phosphoreum_S19_bc15__testmultiplegenomes.RAST.CDS.1078 or Photobacterium_phosphoreum_S19_bc15__testmultiplegenomes.RAST.CDS.1078 or Photobacterium_phosphoreum_S19_bc15__testmultiplegenomes.RAST.CDS.1078

9. Mannose 6 phosphate transport via phosphate antiport periplasm
   2 Phosphate [cytosol] + D-Mannose 6-phosphate [extracellular space] <-> 2 Phosphate [extracellular space] + D-Mannose 6-phosphate [cytosol]
   Genes: Photobacterium_phosphoreum_S19_bc15__testmultiplegenomes.RAST.CDS.3528

10. mannitol transport via PEP Pyr PTS
   D-Mannitol [extracellular space] + Phosphoenolpyruvate [cytosol] <-> Pyruvate [cytosol] + D-Mannitol 1-phosphate [cytosol]
   Genes: Photobacterium_phosphoreum_S19_bc15__testmultiplegenomes.RAST.CDS.3496 or Photobacterium_phosphoreum_S19_bc15__testmultiplegenomes.RAST.CDS.2687 or Photobacterium_phosphoreum_S19_bc15__testmultiplegenomes.RAST.CDS.2688

11. salicin transport via PEP Pyr PTS
   Salicin [extracellular space] + Phosphoenolpyruvate [cytosol] <-> Pyruvate [cytosol] + salc6p [cytosol]
   Genes: Photobacterium_phosphoreum_S19_bc15__testmultiplegenomes.RAST.CDS.2688 or Photobacterium_phosphoreum_S19_bc15__testmultiplegenomes.RAST.CDS.2687 or Photobacterium_phosphoreum_S19_bc15__testmultiplegenomes.RAST.CDS.3496

12. sucrose transport via PEP Pyr PTS
   Sucrose [extracellular space] + Phosphoenolpyruvate [cytosol] <-> Pyruvate [cytosol] + Sucrose 6-phosphate [cytosol]
   Genes: (Photobacterium_phosphoreum_S19_bc15__testmultiplegenomes.RAST.CDS.2688 or Photobacterium_phosphoreum_S19_bc15__testmultiplegenomes.RAST.CDS.2687 or Photobacterium_phosphoreum_S19_bc15__testmultiplegenomes.RAST.CDS.3496) and Photobacterium_phosphoreum_S19_bc15__testmultiplegenomes.RAST.CDS.4547 and Photobacterium_phosphoreum_S19_bc15__testmultiplegenomes.RAST.CDS.4547

13. N acetylmuramate transport via PEP Pyr PTS periplasm
   N-Acetylmuramate [extracellular space] + Phosphoenolpyruvate [cytosol] <-> Pyruvate [cytosol] + N-acetylmuramate 6-phosphate [cytosol]
   Genes: Photobacterium_phosphoreum_S19_bc15__testmultiplegenomes.RAST.CDS.4008 or Photobacterium_phosphoreum_S19_bc15__testmultiplegenomes.RAST.CDS.4008

14. D sorbitol transport via PEP Pyr PTS periplasm
   D-Sorbitol [extracellular space] + Phosphoenolpyruvate [cytosol] <-> Pyruvate [cytosol] + D-Sorbitol 6-phosphate [cytosol]
   Genes: Photobacterium_phosphoreum_S19_bc15__testmultiplegenomes.RAST.CDS.3496 or Photobacterium_phosphoreum_S19_bc15__testmultiplegenomes.RAST.CDS.2687 or Photobacterium_phosphoreum_S19_bc15__testmultiplegenomes.RAST.CDS.2688

15. phosphate transporting ATPase, EC 3.6.3.27, 3.A.1.7.-, 7.3.2.1
   ATP [cytosol] + H2O [cytosol] + Phosphate [extracellular space] -> H+ [cytosol] + ADP [cytosol] + 2 Phosphate [cytosol]
   Genes: (Photobacterium_phosphoreum_S19_bc15__testmultiplegenomes.RAST.CDS.1502 or Photobacterium_phosphoreum_S19_bc15__testmultiplegenomes.RAST.CDS.4241 or Photobacterium_phosphoreum_S19_bc15__testmultiplegenomes.RAST.CDS.2805) or (Photobacterium_phosphoreum_S19_bc15__testmultiplegenomes.RAST.CDS.1501 or Photobacterium_phosphoreum_S19_bc15__testmultiplegenomes.RAST.CDS.2799) or (Photobacterium_phosphoreum_S19_bc15__testmultiplegenomes.RAST.CDS.2797 or Photobacterium_phosphoreum_S19_bc15__testmultiplegenomes.RAST.CDS.1499) or (Photobacterium_phosphoreum_S19_bc15__testmultiplegenomes.RAST.CDS.2798 or Photobacterium_phosphoreum_S19_bc15__testmultiplegenomes.RAST.CDS.1500)

16. Heme transport via ABC system
   ATP [cytosol] + H2O [cytosol] + Protoheme [extracellular space] -> H+ [cytosol] + ADP [cytosol] + Phosphate [cytosol] + Protoheme [cytosol]
   Genes: Photobacterium_phosphoreum_S19_bc15__testmultiplegenomes.RAST.CDS.2599 or Photobacterium_phosphoreum_S19_bc15__testmultiplegenomes.RAST.CDS.2598 or Photobacterium_phosphoreum_S19_bc15__testmultiplegenomes.RAST.CDS.2600 or Photobacterium_phosphoreum_S19_bc15__testmultiplegenomes.RAST.CDS.2597

17. ABC type manganese permease complex, EC 3.6.3.35, 3.A.1.15.-, 7.2.2.c
   ATP [cytosol] + H2O [cytosol] + Manganese [extracellular space] -> H+ [cytosol] + ADP [cytosol] + Phosphate [cytosol] + Manganese [cytosol]
   Genes: Photobacterium_phosphoreum_S19_bc15__testmultiplegenomes.RAST.CDS.4272 and Photobacterium_phosphoreum_S19_bc15__testmultiplegenomes.RAST.CDS.4270 and Photobacterium_phosphoreum_S19_bc15__testmultiplegenomes.RAST.CDS.4271 and Photobacterium_phosphoreum_S19_bc15__testmultiplegenomes.RAST.CDS.4269

18. zinc transport via ABC system, EC 3.A.1.15.-, 7.2.2.s
   ATP [cytosol] + H2O [cytosol] + Zinc [extracellular space] -> H+ [cytosol] + ADP [cytosol] + Phosphate [cytosol] + Zinc [cytosol]
   Genes: (Photobacterium_phosphoreum_S19_bc15__testmultiplegenomes.RAST.CDS.3262 or Photobacterium_phosphoreum_S19_bc15__testmultiplegenomes.RAST.CDS.2484) or (Photobacterium_phosphoreum_S19_bc15__testmultiplegenomes.RAST.CDS.2486 or Photobacterium_phosphoreum_S19_bc15__testmultiplegenomes.RAST.CDS.3263) or ((Photobacterium_phosphoreum_S19_bc15__testmultiplegenomes.RAST.CDS.3264 or Photobacterium_phosphoreum_S19_bc15__testmultiplegenomes.RAST.CDS.2485) and Photobacterium_phosphoreum_S19_bc15__testmultiplegenomes.RAST.CDS.3372)

19. sulfate transporting ATPase, EC 3.6.3.25
   ATP [cytosol] + H2O [cytosol] + Sulfate [extracellular space] -> H+ [cytosol] + ADP [cytosol] + Phosphate [cytosol] + Sulfate [cytosol]
   Genes: Photobacterium_phosphoreum_S19_bc15__testmultiplegenomes.RAST.CDS.2683

20. sulfate transport in via proton symport, EC 2.A.53.-.-
   H+ [extracellular space] + Sulfate [extracellular space] <-> H+ [cytosol] + Sulfate [cytosol]
   Genes: Photobacterium_phosphoreum_S19_bc15__testmultiplegenomes.RAST.CDS.1326 or Photobacterium_phosphoreum_S19_bc15__testmultiplegenomes.RAST.CDS.2049 or Photobacterium_phosphoreum_S19_bc15__testmultiplegenomes.RAST.CDS.2553

21. ATP phosphohydrolase polar amino acid importing, EC 3.6.3.21, 3.A.1.3.-
   ATP [cytosol] + H2O [cytosol] + L-Arginine [extracellular space] -> H+ [cytosol] + ADP [cytosol] + Phosphate [cytosol] + L-Arginine [cytosol]
   Genes: Photobacterium_phosphoreum_S19_bc15__testmultiplegenomes.RAST.CDS.1632 or Photobacterium_phosphoreum_S19_bc15__testmultiplegenomes.RAST.CDS.1634 or Photobacterium_phosphoreum_S19_bc15__testmultiplegenomes.RAST.CDS.1631 or Photobacterium_phosphoreum_S19_bc15__testmultiplegenomes.RAST.CDS.1633

22. TRANS RXNBWI 115637cemaizeexpARG
   L-Arginine [extracellular space] + H+ [extracellular space] <-> H+ [cytosol] + L-Arginine [cytosol]
   Genes: unknown gene

23. arginineornithine antiporter periplasm
   L-Arginine [extracellular space] + Ornithine [cytosol] <-> Ornithine [extracellular space] + L-Arginine [cytosol]
   Genes: Photobacterium_phosphoreum_S19_bc15__testmultiplegenomes.RAST.CDS.3018 or Photobacterium_phosphoreum_S19_bc15__testmultiplegenomes.RAST.CDS.3935 or Photobacterium_phosphoreum_S19_bc15__testmultiplegenomes.RAST.CDS.2827 or Photobacterium_phosphoreum_S19_bc15__testmultiplegenomes.RAST.CDS.1811

24. putrescineornithine antiporter periplasm
   Putrescine [extracellular space] + Ornithine [cytosol] <-> Ornithine [extracellular space] + Putrescine [cytosol]
   Genes: Photobacterium_phosphoreum_S19_bc15__testmultiplegenomes.RAST.CDS.417 or Photobacterium_phosphoreum_S19_bc15__testmultiplegenomes.RAST.CDS.2366 or Photobacterium_phosphoreum_S19_bc15__testmultiplegenomes.RAST.CDS.420 or Photobacterium_phosphoreum_S19_bc15__testmultiplegenomes.RAST.CDS.423

25. Urea ABC transport
   ATP [cytosol] + H2O [cytosol] + Urea [extracellular space] -> H+ [cytosol] + ADP [cytosol] + Phosphate [cytosol] + Urea [cytosol]
   Genes: Photobacterium_phosphoreum_S19_bc15__testmultiplegenomes.RAST.CDS.1236 or Photobacterium_phosphoreum_S19_bc15__testmultiplegenomes.RAST.CDS.1234 or Photobacterium_phosphoreum_S19_bc15__testmultiplegenomes.RAST.CDS.1237 or Photobacterium_phosphoreum_S19_bc15__testmultiplegenomes.RAST.CDS.1238 or Photobacterium_phosphoreum_S19_bc15__testmultiplegenomes.RAST.CDS.1235

26. monosaccharide transporting ATPase, EC 3.6.3.17
   ATP [cytosol] + H2O [cytosol] + D-Ribose [extracellular space] -> H+ [cytosol] + ADP [cytosol] + Phosphate [cytosol] + D-Ribose [cytosol]
   Genes: Photobacterium_phosphoreum_S19_bc15__testmultiplegenomes.RAST.CDS.3582

27. putrescine transport via ABC system, EC 3.6.3.31
   ATP [cytosol] + H2O [cytosol] + Putrescine [extracellular space] -> H+ [cytosol] + ADP [cytosol] + Phosphate [cytosol] + Putrescine [cytosol]
   Genes: Photobacterium_phosphoreum_S19_bc15__testmultiplegenomes.RAST.CDS.1960 or (Photobacterium_phosphoreum_S19_bc15__testmultiplegenomes.RAST.CDS.3239 or Photobacterium_phosphoreum_S19_bc15__testmultiplegenomes.RAST.CDS.3606 or Photobacterium_phosphoreum_S19_bc15__testmultiplegenomes.RAST.CDS.1961) or Photobacterium_phosphoreum_S19_bc15__testmultiplegenomes.RAST.CDS.1958 or Photobacterium_phosphoreum_S19_bc15__testmultiplegenomes.RAST.CDS.1959

28. TRANS RXNAVI 26732cebrachyexpCPD 3609, EC 3.6.3.18, 3.6.3.19, 3.A.1.1.-
   ATP [cytosol] + H2O [cytosol] + Maltose [extracellular space] -> H+ [cytosol] + ADP [cytosol] + Phosphate [cytosol] + Maltose [cytosol]
   Genes: Photobacterium_phosphoreum_S19_bc15__testmultiplegenomes.RAST.CDS.1511

29. nickel transport via ABC system, EC 3.6.3.24, 7.2.2.i
   ATP [cytosol] + H2O [cytosol] + Nickel [extracellular space] -> H+ [cytosol] + ADP [cytosol] + Phosphate [cytosol] + Nickel [cytosol]
   Genes: Photobacterium_phosphoreum_S19_bc15__testmultiplegenomes.RAST.CDS.3479 or Photobacterium_phosphoreum_S19_bc15__testmultiplegenomes.RAST.CDS.387

30. thiamine transport via ABC system, EC 7.6.2.p
   ATP [cytosol] + H2O [cytosol] + Thiamin [extracellular space] -> H+ [cytosol] + ADP [cytosol] + Phosphate [cytosol] + Thiamin [cytosol]
   Genes: Photobacterium_phosphoreum_S19_bc15__testmultiplegenomes.RAST.CDS.30 and Photobacterium_phosphoreum_S19_bc15__testmultiplegenomes.RAST.CDS.29 and Photobacterium_phosphoreum_S19_bc15__testmultiplegenomes.RAST.CDS.31

31. Thiamine transporter
   H+ [extracellular space] + Thiamin [extracellular space] <-> H+ [cytosol] + Thiamin [cytosol]
   Genes: unknown gene

32. Glycine betaine transport via ABC system, EC 3.A.1.12.-
   ATP [cytosol] + H2O [cytosol] + Glycine betaine [extracellular space] -> H+ [cytosol] + ADP [cytosol] + Phosphate [cytosol] + Glycine betaine [cytosol]
   Genes: Photobacterium_phosphoreum_S19_bc15__testmultiplegenomes.RAST.CDS.3742 or Photobacterium_phosphoreum_S19_bc15__testmultiplegenomes.RAST.CDS.3744 or Photobacterium_phosphoreum_S19_bc15__testmultiplegenomes.RAST.CDS.3743

33. Glycine betaine transport via proton symport reversible, EC 2.A.1.6.-
   Glycine betaine [extracellular space] + H+ [extracellular space] <-> H+ [cytosol] + Glycine betaine [cytosol]
   Genes: Photobacterium_phosphoreum_S19_bc15__testmultiplegenomes.RAST.CDS.3370 or Photobacterium_phosphoreum_S19_bc15__testmultiplegenomes.RAST.CDS.1792 or Photobacterium_phosphoreum_S19_bc15__testmultiplegenomes.RAST.CDS.3686 or Photobacterium_phosphoreum_S19_bc15__testmultiplegenomes.RAST.CDS.3471

34. D methionine transport via ABC system, EC 7.4.2.j
   ATP [cytosol] + H2O [cytosol] + D-Methionine [extracellular space] -> H+ [cytosol] + ADP [cytosol] + Phosphate [cytosol] + D-Methionine [cytosol]
   Genes: Photobacterium_phosphoreum_S19_bc15__testmultiplegenomes.RAST.CDS.954 and Photobacterium_phosphoreum_S19_bc15__testmultiplegenomes.RAST.CDS.953

35. Vitamin ABC transport
   ATP [cytosol] + H2O [cytosol] + cbl3 [extracellular space] -> H+ [cytosol] + ADP [cytosol] + Phosphate [cytosol] + cbl3 [cytosol]
   Genes: Photobacterium_phosphoreum_S19_bc15__testmultiplegenomes.RAST.CDS.2970 or Photobacterium_phosphoreum_S19_bc15__testmultiplegenomes.RAST.CDS.2174 or Photobacterium_phosphoreum_S19_bc15__testmultiplegenomes.RAST.CDS.2173

36. FeIIIdicitrate ABC transport, EC 3.6.3.34, 7.2.2.r
   ATP [cytosol] + H2O [cytosol] + Fe(III)dicitrate [extracellular space] -> H+ [cytosol] + ADP [cytosol] + Phosphate [cytosol] + Fe(III)dicitrate [cytosol]
   Genes: Photobacterium_phosphoreum_S19_bc15__testmultiplegenomes.RAST.CDS.3866

37. ATP phosphohydrolase ferric ion transporting, EC 3.6.3.30, 7.2.2.e
   ATP [cytosol] + H2O [cytosol] + Iron (Fe3+) [extracellular space] -> H+ [cytosol] + ADP [cytosol] + Phosphate [cytosol] + Iron (Fe3+) [cytosol]
   Genes: unknown gene

38. Uracil permease, EC 2.A.40.-.-
   H+ [extracellular space] + Uracil [extracellular space] <-> H+ [cytosol] + Uracil [cytosol]
   Genes: Photobacterium_phosphoreum_S19_bc15__testmultiplegenomes.RAST.CDS.974 or Photobacterium_phosphoreum_S19_bc15__testmultiplegenomes.RAST.CDS.974

39. TRANS RXNBWI 115572cemaizeexpHYPOXANTHINE
   H+ [extracellular space] + Hypoxanthine [extracellular space] <-> H+ [cytosol] + Hypoxanthine [cytosol]
   Genes: Photobacterium_phosphoreum_S19_bc15__testmultiplegenomes.RAST.CDS.3446

40. TRANS RXN 206ce, EC 2.A.40.-.-
   H+ [extracellular space] + Xanthine [extracellular space] <-> H+ [cytosol] + Xanthine [cytosol]
   Genes: (Photobacterium_phosphoreum_S19_bc15__testmultiplegenomes.RAST.CDS.479 or Photobacterium_phosphoreum_S19_bc15__testmultiplegenomes.RAST.CDS.3477) or Photobacterium_phosphoreum_S19_bc15__testmultiplegenomes.RAST.CDS.479

41. Transport of deoxycytidine extracellular
   Deoxycytidine [extracellular space] + H+ [extracellular space] <-> H+ [cytosol] + Deoxycytidine [cytosol]
   Genes: Photobacterium_phosphoreum_S19_bc15__testmultiplegenomes.RAST.CDS.2884 or Photobacterium_phosphoreum_S19_bc15__testmultiplegenomes.RAST.CDS.1540 or Photobacterium_phosphoreum_S19_bc15__testmultiplegenomes.RAST.CDS.3790 or Photobacterium_phosphoreum_S19_bc15__testmultiplegenomes.RAST.CDS.1504

42. TRANS RXNBWI 115525cemaizeexpNA plus
   2 H+ [cytosol] + Sodium [extracellular space] <-> 2 H+ [extracellular space] + Sodium [cytosol]
   Genes: Photobacterium_phosphoreum_S19_bc15__testmultiplegenomes.RAST.CDS.1981 or Photobacterium_phosphoreum_S19_bc15__testmultiplegenomes.RAST.CDS.983 or Photobacterium_phosphoreum_S19_bc15__testmultiplegenomes.RAST.CDS.284 or Photobacterium_phosphoreum_S19_bc15__testmultiplegenomes.RAST.CDS.2046 or Photobacterium_phosphoreum_S19_bc15__testmultiplegenomes.RAST.CDS.323 or Photobacterium_phosphoreum_S19_bc15__testmultiplegenomes.RAST.CDS.2931 or Photobacterium_phosphoreum_S19_bc15__testmultiplegenomes.RAST.CDS.2598 or Photobacterium_phosphoreum_S19_bc15__testmultiplegenomes.RAST.CDS.2600 or Photobacterium_phosphoreum_S19_bc15__testmultiplegenomes.RAST.CDS.2597 or Photobacterium_phosphoreum_S19_bc15__testmultiplegenomes.RAST.CDS.2599 or Photobacterium_phosphoreum_S19_bc15__testmultiplegenomes.RAST.CDS.3406 or (Photobacterium_phosphoreum_S19_bc15__testmultiplegenomes.RAST.CDS.708 or Photobacterium_phosphoreum_S19_bc15__testmultiplegenomes.RAST.CDS.709) or Photobacterium_phosphoreum_S19_bc15__testmultiplegenomes.RAST.CDS.3426

43. Alanine Sodium symporter
   L-Alanine [extracellular space] + Sodium [extracellular space] -> L-Alanine [cytosol] + Sodium [cytosol]
   Genes: Photobacterium_phosphoreum_S19_bc15__testmultiplegenomes.RAST.CDS.2154 or Photobacterium_phosphoreum_S19_bc15__testmultiplegenomes.RAST.CDS.2950

44. TRANS RXNBWI 115637cemaizeexpL ALPHA ALANINE
   L-Alanine [extracellular space] + H+ [extracellular space] <-> H+ [cytosol] + L-Alanine [cytosol]
   Genes: Photobacterium_phosphoreum_S19_bc15__testmultiplegenomes.RAST.CDS.2950 or Photobacterium_phosphoreum_S19_bc15__testmultiplegenomes.RAST.CDS.2154

45. TRANS RXNBWI 115637cemaizeexpL ASPARTATE
   L-Aspartate [extracellular space] + H+ [extracellular space] <-> H+ [cytosol] + L-Aspartate [cytosol]
   Genes: Photobacterium_phosphoreum_S19_bc15__testmultiplegenomes.RAST.CDS.1314 or Photobacterium_phosphoreum_S19_bc15__testmultiplegenomes.RAST.CDS.2389 or Photobacterium_phosphoreum_S19_bc15__testmultiplegenomes.RAST.CDS.1529

46. nonpolar amino acid transporting ATPase, EC 3.6.3.22
   ATP [cytosol] + H2O [cytosol] + L-Methionine [extracellular space] -> H+ [cytosol] + ADP [cytosol] + Phosphate [cytosol] + L-Methionine [cytosol]
   Genes: (Photobacterium_phosphoreum_S19_bc15__testmultiplegenomes.RAST.CDS.953 and Photobacterium_phosphoreum_S19_bc15__testmultiplegenomes.RAST.CDS.954) or (Photobacterium_phosphoreum_S19_bc15__testmultiplegenomes.RAST.CDS.955 or Photobacterium_phosphoreum_S19_bc15__testmultiplegenomes.RAST.CDS.3310)

47. D glucose transport via PEP Pyr PTS
   D-Glucose [extracellular space] + Phosphoenolpyruvate [cytosol] -> Pyruvate [cytosol] + D-Glucose 6-phosphate [cytosol]
   Genes: (Photobacterium_phosphoreum_S19_bc15__testmultiplegenomes.RAST.CDS.2687 or Photobacterium_phosphoreum_S19_bc15__testmultiplegenomes.RAST.CDS.2688 or Photobacterium_phosphoreum_S19_bc15__testmultiplegenomes.RAST.CDS.3496) or (Photobacterium_phosphoreum_S19_bc15__testmultiplegenomes.RAST.CDS.4036 or Photobacterium_phosphoreum_S19_bc15__testmultiplegenomes.RAST.CDS.1350 or Photobacterium_phosphoreum_S19_bc15__testmultiplegenomes.RAST.CDS.165) or Photobacterium_phosphoreum_S19_bc15__testmultiplegenomes.RAST.CDS.2689 or Photobacterium_phosphoreum_S19_bc15__testmultiplegenomes.RAST.CDS.3985 or Photobacterium_phosphoreum_S19_bc15__testmultiplegenomes.RAST.CDS.2686 or (Photobacterium_phosphoreum_S19_bc15__testmultiplegenomes.RAST.CDS.165 or Photobacterium_phosphoreum_S19_bc15__testmultiplegenomes.RAST.CDS.4036 or Photobacterium_phosphoreum_S19_bc15__testmultiplegenomes.RAST.CDS.1350)

48. Glucose 6 phosphate transport via phosphate antiport
   2 Phosphate [cytosol] + D-Glucose 6-phosphate [extracellular space] <-> 2 Phosphate [extracellular space] + D-Glucose 6-phosphate [cytosol]
   Genes: Photobacterium_phosphoreum_S19_bc15__testmultiplegenomes.RAST.CDS.3528

49. TRANS RXNBWI 115637cemaizeexpLEU
   H+ [extracellular space] + L-Leucine [extracellular space] <-> H+ [cytosol] + L-Leucine [cytosol]
   Genes: unknown gene

50. TRANS RXNBWI 115637cemaizeexpILE
   H+ [extracellular space] + L-Isoleucine [extracellular space] <-> H+ [cytosol] + L-Isoleucine [cytosol]
   Genes: unknown gene

51. folate transport via proton simport
   Folate [extracellular space] + H+ [extracellular space] <-> H+ [cytosol] + Folate [cytosol]
   Genes: unknown gene

52. TRANS RXNBWI 115637cemaizeexpHIS
   H+ [extracellular space] + L-Histidine [extracellular space] <-> H+ [cytosol] + L-Histidine [cytosol]
   Genes: unknown gene

53. TRANS RXNBWI 115637cemaizeexpTHR
   H+ [extracellular space] + L-Threonine [extracellular space] <-> H+ [cytosol] + L-Threonine [cytosol]
   Genes: unknown gene

54. TRANS RXNBWI 115637cemaizeexpTYR, EC 2.A.3.1.-
   H+ [extracellular space] + L-Tyrosine [extracellular space] <-> H+ [cytosol] + L-Tyrosine [cytosol]
   Genes: Photobacterium_phosphoreum_S19_bc15__testmultiplegenomes.RAST.CDS.1508 or Photobacterium_phosphoreum_S19_bc15__testmultiplegenomes.RAST.CDS.2369 or Photobacterium_phosphoreum_S19_bc15__testmultiplegenomes.RAST.CDS.3917

55. TRANS RXNBWI 115637cemaizeexpPHE, EC 2.A.3.1.-
   H+ [extracellular space] + L-Phenylalanine [extracellular space] <-> H+ [cytosol] + L-Phenylalanine [cytosol]
   Genes: unknown gene

56. TRANS RXNBWI 115637cemaizeexpSER, EC 2.A.42.-.-
   H+ [extracellular space] + L-Serine [extracellular space] <-> H+ [cytosol] + L-Serine [cytosol]
   Genes: Photobacterium_phosphoreum_S19_bc15__testmultiplegenomes.RAST.CDS.2120 or Photobacterium_phosphoreum_S19_bc15__testmultiplegenomes.RAST.CDS.2549 or Photobacterium_phosphoreum_S19_bc15__testmultiplegenomes.RAST.CDS.2312 or Photobacterium_phosphoreum_S19_bc15__testmultiplegenomes.RAST.CDS.1022 or Photobacterium_phosphoreum_S19_bc15__testmultiplegenomes.RAST.CDS.1150

57. Nicotinate transport Plasma membrane
   Nicotinate [extracellular space] <-> Nicotinate [cytosol]
   Genes: unknown gene

58. Inorganic phosphate transporter, EC 2.A.20.-.-
   H+ [cytosol] + Phosphate [cytosol] -> H+ [extracellular space] + Phosphate [extracellular space]
   Genes: Photobacterium_phosphoreum_S19_bc15__testmultiplegenomes.RAST.CDS.2

59. phosphate transport inout via three Na plus symporter, EC 2.A.58.-.-
   3 Sodium [extracellular space] + Phosphate [extracellular space] -> Phosphate [cytosol] + 3 Sodium [cytosol]
   Genes: Photobacterium_phosphoreum_S19_bc15__testmultiplegenomes.RAST.CDS.2932

60. TRANS RXNBWI 115401cemaizeexpOH
   H2O [extracellular space] <-> H2O [cytosol]
   Genes: Photobacterium_phosphoreum_S19_bc15__testmultiplegenomes.RAST.CDS.1413

61. TRANS RXN 173ce
   Ammonium [extracellular space] <-> Ammonium [cytosol]
   Genes: Photobacterium_phosphoreum_S19_bc15__testmultiplegenomes.RAST.CDS.741

62. CO2 transporter via diffusion
   CO2 [extracellular space] <-> CO2 [cytosol]
   Genes: unknown gene

63. TRANS RXNAVI 26568ce
   O2 [extracellular space] -> O2 [cytosol]
   Genes: unknown gene

64. acetate reversible transport via proton symport, EC 2.A.1.13.-
   Acetate [extracellular space] + H+ [extracellular space] <-> H+ [cytosol] + Acetate [cytosol]
   Genes: Photobacterium_phosphoreum_S19_bc15__testmultiplegenomes.RAST.CDS.2315

65. Transport of a ketoglutarate extracellular, EC 2.A.1.6.-
   2-Oxoglutarate [extracellular space] + H+ [extracellular space] <-> H+ [cytosol] + 2-Oxoglutarate [cytosol]
   Genes: Photobacterium_phosphoreum_S19_bc15__testmultiplegenomes.RAST.CDS.4276

66. D alanine transport via proton symport, EC 2.A.3.1.-
   D-Alanine [extracellular space] + H+ [extracellular space] <-> H+ [cytosol] + D-Alanine [cytosol]
   Genes: Photobacterium_phosphoreum_S19_bc15__testmultiplegenomes.RAST.CDS.2154 or Photobacterium_phosphoreum_S19_bc15__testmultiplegenomes.RAST.CDS.2950

67. TRANS RXNBWI 115637cemaizeexpASN
   L-Asparagine [extracellular space] + H+ [extracellular space] <-> H+ [cytosol] + L-Asparagine [cytosol]
   Genes: unknown gene

68. calcium transport inout via proton antiporter, EC 2.A.19.-.-
   H+ [extracellular space] + Calcium [cytosol] <-> H+ [cytosol] + Calcium [extracellular space]
   Genes: Photobacterium_phosphoreum_S19_bc15__testmultiplegenomes.RAST.CDS.678

69. Cadmium translocating P type ATPase, EC 3.6.3.3, 3.6.3.46, 3.A.3.-.-
   ATP [cytosol] + H2O [cytosol] + Cadmium [cytosol] -> H+ [cytosol] + ADP [cytosol] + Phosphate [cytosol] + Cadmium [extracellular space]
   Genes: Photobacterium_phosphoreum_S19_bc15__testmultiplegenomes.RAST.CDS.1031 or Photobacterium_phosphoreum_S19_bc15__testmultiplegenomes.RAST.CDS.1032 or Photobacterium_phosphoreum_S19_bc15__testmultiplegenomes.RAST.CDS.1367

70. oligopeptide transporting ATPase, EC 3.6.3.23, 3.A.1.5.-
   ATP [cytosol] + H2O [cytosol] + Cys Gly [extracellular space] -> H+ [cytosol] + ADP [cytosol] + Phosphate [cytosol] + Cys Gly [cytosol]
   Genes: Photobacterium_phosphoreum_S19_bc15__testmultiplegenomes.RAST.CDS.388 or Photobacterium_phosphoreum_S19_bc15__testmultiplegenomes.RAST.CDS.386 or Photobacterium_phosphoreum_S19_bc15__testmultiplegenomes.RAST.CDS.385